Metabolism and Physiological Effects of Xanthosine (SMP0124866)

Organism: Homo sapiens
Category: Metabolite Pathway / Metabolic

Summary
Xanthosine is formed from purine catabolism. Purines can be made endogenously in the body or can be obtained exogenously from foods such as red meat. The purines are guanine and adenine. These undergo metabolism in the liver to form xanthosine. Adenine forms adenosine through the enzyme purine nucleoside phosphorylase. Adenosine then reacts with water to form inosine and ammonia using the enzyme adenosine deaminase. Inosine goes on to form hypoxanthine through the enzyme purine nucleoside phosphorylase. Xanthine is formed from hypoxanthine using the enzyme xanthine dehydrogenase/ oxidase. Xanthine can also be formed from the purine guanine via guanine deaminase. Xanthine is then converted to xanthosine via the enzyme purine nucleoside phosphorylase. Xanthosine then enters the blood where it can have detrimental effects on other organs such as the kidney, causing renal failure and the heart causing cardiovascular disease.

Proteins
Purine nucleoside phosphorylase (PNP, P00491); Adenosine deaminase (ADA, P00813); Xanthine dehydrogenase/oxidase (XDH, P47989); Guanine deaminase (GDA, Q9Y2T3)

Compounds and other labels in the diagram
2Fe-2S; Adenine; Adenosine; Ammonia; FAD; FAICAR; Guanine; Hydrogen peroxide; Hypoxanthine; Inosine; Molybdopterin; Oxygen; Phosphate; Ribose 1-phosphate; Water; Xanthine; Xanthosine; Zinc (II) ion

Reactions among these elements
1. Adenosine + Water => Inosine + Ammonia; catalysed by Adenosine deaminase (ADA)
2. Inosine + Phosphate <=> Hypoxanthine + Ribose 1-phosphate; catalysed by Purine nucleoside phosphorylase (PNP), purine nucleoside phosphorylase
3. Hypoxanthine + Oxygen + Water => Xanthine + Hydrogen peroxide; catalysed by Xanthine dehydrogenase/oxidase (XDH)
4. Adenosine + Phosphate <=> Adenine + Ribose 1-phosphate; catalysed by Purine nucleoside phosphorylase (PNP), purine nucleoside phosphorylase
5. Xanthosine + Phosphate <=> Xanthine + Ribose 1-phosphate; catalysed by Purine nucleoside phosphorylase (PNP)
6. Guanine + Water => Xanthine + Ammonia; catalysed by Guanine deaminase (GDA)

References
PMID 12675874, PMID 8931706, PMID 6087295, PMID 3029074, PMID 3839456, PMID 21919946, PMID 6090454, PMID 10844591, PMID 8224915, PMID 8135849, PMID 10075721, PMID 10542258, PMID 10574462